Pathway: Galactose metabolism - Hujiaoplasma nucleasis
KEGG pathway tbk00052
Organism: Hujiaoplasma nucleasis (Prokaryotes > Bacteria > Mycoplasmatota > Hujiaoplasma)
Projected from a reference pathway through KEGG orthologs, so not all of it need apply to this organism.
Class: Metabolism > Carbohydrate metabolism

UDP-Gal biosynthesis, Gal => UDP-Gal (module M00554, complete in this genome):
1. alpha-D-Galactose => alpha-D-Galactose 1-phosphate. ATP + alpha-D-Galactose <=> ADP + alpha-D-Galactose 1-phosphate (R01092, EC 2.7.1.6). Catalysed by galactokinase: HF295_01895.
2. alpha-D-Galactose 1-phosphate <=> UDP-alpha-D-galactose. UDP-glucose + alpha-D-Galactose 1-phosphate <=> D-Glucose 1-phosphate + UDP-alpha-D-galactose (R00955, EC 2.7.7.12). Catalysed by UDPglucose--hexose-1-phosphate uridylyltransferase: HF295_00560.

Further reactions:
- D-Galactose <=> alpha-D-Galactose (R10619, EC 5.1.3.3). Catalysed by aldose 1-epimerase: HF295_01195.
- D-Tagatose 6-phosphate <=> D-Tagatose 1,6-bisphosphate. D-Tagatose 6-phosphate + ATP <=> D-Tagatose 1,6-bisphosphate + ADP (R03236, EC 2.7.1.11). Catalysed by 6-phosphofructokinase 1: pfkA (HF295_06955); ATP-dependent phosphofructokinase / diphosphate-dependent phosphofructokinase: HF295_00235, HF295_03240.
- D-Tagatose 6-phosphate <=> D-Tagatose 1,6-bisphosphate. CTP + D-Tagatose 6-phosphate <=> CDP + D-Tagatose 1,6-bisphosphate (R03237, EC 2.7.1.11). Catalysed by 6-phosphofructokinase 1: pfkA.
- D-Tagatose 6-phosphate <=> D-Tagatose 1,6-bisphosphate. UTP + D-Tagatose 6-phosphate <=> UDP + D-Tagatose 1,6-bisphosphate (R03238, EC 2.7.1.11). Catalysed by 6-phosphofructokinase 1: pfkA.
- D-Tagatose 6-phosphate <=> D-Tagatose 1,6-bisphosphate. ITP + D-Tagatose 6-phosphate <=> IDP + D-Tagatose 1,6-bisphosphate (R03239, EC 2.7.1.11). Catalysed by 6-phosphofructokinase 1: pfkA.
- Sucrose => D-Glucose + D-Fructose. Sucrose + H2O <=> D-Fructose + D-Glucose (R00801, EC 3.2.1.10). Catalysed by oligo-1,6-glucosidase: HF295_01945.
- D-Glucose 1-phosphate <=> alpha-D-Glucose 6-phosphate (R00959, EC 5.4.2.2). Catalysed by phosphoglucomutase: HF295_03765.

Modules complete in this genome:
- UDP-Gal biosynthesis, Gal => UDP-Gal (M00554)
